A KEGG organism pathway
Organism: Bacillus paranthracis (Prokaryotes > Bacteria > Bacilli > Bacillus)
Genes are placed on KEGG's reference pathway by orthology. The organism may not use every step.
Only part of this genome's gene assignments is listed here.

Reaction sequence 1 (genes listed for only part of it)
1) L-Leucine <=> 4-Methyl-2-oxopentanoate. L-Leucine + 2-Oxoglutarate <=> 4-Methyl-2-oxopentanoate + L-Glutamate (R01090, EC 2.6.1.42). Catalysed by branched-chain amino acid aminotransferase: ilvE (NLJ82_07255), ilvE (NLJ82_09220).
2) 4-Methyl-2-oxopentanoate + Enzyme N6-(lipoyl)lysine => [Dihydrolipoyllysine-residue (2-methylpropanoyl)transferase] S-(3-methylbutanoyl)dihydrolipoyllysine. 4-Methyl-2-oxopentanoate + Thiamin diphosphate <=> 3-Methyl-1-hydroxybutyl-ThPP + CO2 (R07601, EC 1.2.4.4). Catalysed by 2-oxoisovalerate dehydrogenase E1 component subunit alpha: bfmBAA (NLJ82_20240); 2-oxoisovalerate dehydrogenase E1 component subunit beta: bfmBAB (NLJ82_20235). Then: 3-Methyl-1-hydroxybutyl-ThPP + Enzyme N6-(lipoyl)lysine <=> [Dihydrolipoyllysine-residue (2-methylpropanoyl)transferase] S-(3-methylbutanoyl)dihydrolipoyllysine + Thiamin diphosphate (R07602, EC 1.2.4.4). Catalysed by 2-oxoisovalerate dehydrogenase E1 component subunit alpha: bfmBAA; 2-oxoisovalerate dehydrogenase E1 component subunit beta: bfmBAB.
3) [Dihydrolipoyllysine-residue (2-methylpropanoyl)transferase] S-(3-methylbutanoyl)dihydrolipoyllysine => 3-Methylbutanoyl-CoA + Enzyme N6-(dihydrolipoyl)lysine. 3-Methylbutanoyl-CoA + Enzyme N6-(dihydrolipoyl)lysine <=> CoA + [Dihydrolipoyllysine-residue (2-methylpropanoyl)transferase] S-(3-methylbutanoyl)dihydrolipoyllysine (R04097, EC 2.3.1.168). Catalysed by 2-oxoisovalerate dehydrogenase E2 component (dihydrolipoyl transacylase): NLJ82_20230.
4) Enzyme N6-(dihydrolipoyl)lysine => Enzyme N6-(lipoyl)lysine. Enzyme N6-(dihydrolipoyl)lysine + NAD+ <=> Enzyme N6-(lipoyl)lysine + NADH + H+ (R07618, EC 1.8.1.4). Catalysed by dihydrolipoyl dehydrogenase: lpdA (NLJ82_13035), lpdA (NLJ82_19260), lpdA (NLJ82_20245).
5) From the product of step 3: 3-Methylbutanoyl-CoA => 3-Methylcrotonyl-CoA. Reaction R04095.
6) 3-Methylcrotonyl-CoA => 3-Methylglutaconyl-CoA. Reaction R04138.
7) 3-Methylglutaconyl-CoA <=> (S)-3-Hydroxy-3-methylglutaryl-CoA. Reaction R02085.
8) (S)-3-Hydroxy-3-methylglutaryl-CoA => Acetoacetate. (S)-3-Hydroxy-3-methylglutaryl-CoA <=> Acetyl-CoA + Acetoacetate (R01360, EC 4.1.3.4). Catalysed by hydroxymethylglutaryl-CoA lyase: mvaB (NLJ82_12080).

Further reactions
- (S)-Methylmalonyl-CoA <=> (R)-Methylmalonyl-CoA. (R)-Methylmalonyl-CoA <=> (S)-Methylmalonyl-CoA (R02765, EC 5.1.99.1). Catalysed by methylmalonyl-CoA/ethylmalonyl-CoA epimerase: NLJ82_09470.
- 3-Methyl-2-oxobutanoic acid + Thiamin diphosphate => 2-Methyl-1-hydroxypropyl-ThPP. 3-Methyl-2-oxobutanoic acid + Thiamin diphosphate <=> 2-Methyl-1-hydroxypropyl-ThPP + CO2 (R07599, EC 1.2.4.4). Catalysed by 2-oxoisovalerate dehydrogenase E1 component subunit alpha: bfmBAA; 2-oxoisovalerate dehydrogenase E1 component subunit beta: bfmBAB.
- 2-Methyl-1-hydroxypropyl-ThPP + Enzyme N6-(lipoyl)lysine <=> [Dihydrolipoyllysine-residue (2-methylpropanoyl)transferase] S-(2-methylpropanoyl)dihydrolipoyllysine + Thiamin diphosphate (R07600, EC 1.2.4.4). Catalysed by 2-oxoisovalerate dehydrogenase E1 component subunit alpha: bfmBAA; 2-oxoisovalerate dehydrogenase E1 component subunit beta: bfmBAB.
- (S)-3-Methyl-2-oxopentanoic acid + Thiamin diphosphate => 2-Methyl-1-hydroxybutyl-ThPP. (S)-3-Methyl-2-oxopentanoic acid + Thiamin diphosphate <=> 2-Methyl-1-hydroxybutyl-ThPP + CO2 (R07603, EC 1.2.4.4). Catalysed by 2-oxoisovalerate dehydrogenase E1 component subunit alpha: bfmBAA; 2-oxoisovalerate dehydrogenase E1 component subunit beta: bfmBAB.
- Enzyme N6-(lipoyl)lysine + 2-Methyl-1-hydroxybutyl-ThPP => [Dihydrolipoyllysine-residue (2-methylpropanoyl)transferase] S-(2-methylbutanoyl)dihydrolipoyllysine + Thiamin diphosphate. 2-Methyl-1-hydroxybutyl-ThPP + Enzyme N6-(lipoyl)lysine <=> [Dihydrolipoyllysine-residue (2-methylpropanoyl)transferase] S-(2-methylbutanoyl)dihydrolipoyllysine + Thiamin diphosphate (R07604, EC 1.2.4.4). Catalysed by 2-oxoisovalerate dehydrogenase E1 component subunit alpha: bfmBAA; 2-oxoisovalerate dehydrogenase E1 component subunit beta: bfmBAB.
- [Dihydrolipoyllysine-residue (2-methylpropanoyl)transferase] S-(2-methylbutanoyl)dihydrolipoyllysine => (S)-2-Methylbutanoyl-CoA + Enzyme N6-(dihydrolipoyl)lysine. (S)-2-Methylbutanoyl-CoA + Enzyme N6-(dihydrolipoyl)lysine <=> CoA + [Dihydrolipoyllysine-residue (2-methylpropanoyl)transferase] S-(2-methylbutanoyl)dihydrolipoyllysine (R03174, EC 2.3.1.168). Catalysed by 2-oxoisovalerate dehydrogenase E2 component (dihydrolipoyl transacylase): NLJ82_20230.
- (S)-2-Methylbutanoyl-CoA => 2-Methylbut-2-enoyl-CoA. (S)-2-Methylbutanoyl-CoA + Acceptor <=> 2-Methylbut-2-enoyl-CoA + Reduced acceptor (R03172, EC 1.3.8.1). Catalysed by butyryl-CoA dehydrogenase: acdA (NLJ82_26350).
- 2-Methylacetoacetyl-CoA => Propanoyl-CoA + Acetyl-CoA. Propanoyl-CoA + Acetyl-CoA <=> CoA + 2-Methylacetoacetyl-CoA (R00927, EC 2.3.1.16). Catalysed by acetyl-CoA acyltransferase: NLJ82_24590.
- Acetyl-CoA <=> Acetoacetyl-CoA. 2 Acetyl-CoA <=> CoA + Acetoacetyl-CoA (R00238, EC 2.3.1.16, 2.3.1.9). Catalysed by acetyl-CoA C-acetyltransferase: NLJ82_17165, NLJ82_19550, NLJ82_26365; acetyl-CoA acyltransferase: NLJ82_24590.
- [Dihydrolipoyllysine-residue (2-methylpropanoyl)transferase] S-(2-methylpropanoyl)dihydrolipoyllysine => 2-Methylpropanoyl-CoA + Enzyme N6-(dihydrolipoyl)lysine. 2-Methylpropanoyl-CoA + Enzyme N6-(dihydrolipoyl)lysine <=> CoA + [Dihydrolipoyllysine-residue (2-methylpropanoyl)transferase] S-(2-methylpropanoyl)dihydrolipoyllysine (R02662, EC 2.3.1.168). Catalysed by 2-oxoisovalerate dehydrogenase E2 component (dihydrolipoyl transacylase): NLJ82_20230.
- 2-Methylpropanoyl-CoA => 2-Methylprop-2-enoyl-CoA. 2-Methylpropanoyl-CoA + Acceptor <=> 2-Methylprop-2-enoyl-CoA + Reduced acceptor (R02661, EC 1.3.8.1). Catalysed by butyryl-CoA dehydrogenase: acdA.
- (S)-Methylmalonate semialdehyde => Methylmalonate. (S)-Methylmalonate semialdehyde + NAD+ + H2O <=> Methylmalonate + NADH + H+ (R03869, EC 1.2.1.3). Catalysed by aldehyde dehydrogenase (NAD+): NLJ82_06705, NLJ82_13320, dhaS (NLJ82_16780).
- L-Valine <=> 3-Methyl-2-oxobutanoic acid. L-Valine + 2-Oxoglutarate <=> 3-Methyl-2-oxobutanoic acid + L-Glutamate (R01214, EC 2.6.1.42). Catalysed by branched-chain amino acid aminotransferase: ilvE.
- L-Isoleucine <=> (S)-3-Methyl-2-oxopentanoic acid. L-Isoleucine + 2-Oxoglutarate <=> (S)-3-Methyl-2-oxopentanoic acid + L-Glutamate (R02199, EC 2.6.1.42). Catalysed by branched-chain amino acid aminotransferase: ilvE.
- L-3-Aminoisobutanoate <=> (S)-Methylmalonate semialdehyde. L-3-Aminoisobutanoate + 2-Oxoglutarate <=> (S)-Methylmalonate semialdehyde + L-Glutamate (R04188, EC 2.6.1.22). Catalysed by 4-aminobutyrate aminotransferase / (S)-3-amino-2-methylpropionate transaminase / 5-aminovalerate transaminase: gabT (NLJ82_01895).

This pathway is Valine, leucine and isoleucine degradation - Bacillus paranthracis.
KEGG pathway bpan00280
Class: Metabolism > Amino acid metabolism
